Molybdopterin biosynthesis in Vicugna pacos

Class: Cofactor biosynthesis. Proteins placed by automatic annotation (unreviewed entries).

Member: molybdopterin synthase (EC 2.8.1.12). Genes: MOCS2 (A0A6I9I9I3)
  2 [molybdopterin-synthase sulfur-carrier protein]-C-terminal-Gly-aminoethanethioate + cyclic pyranopterin phosphate + H2O = molybdopterin + 2 [molybdopterin-synthase sulfur-carrier protein]-C-terminal Gly-Gly + 2 H(+) [RHEA:26333]
Member: molybdopterin molybdotransferase (EC 2.10.1.1); molybdopterin adenylyltransferase (EC 2.7.7.75). Genes: GPHN (A0A6I9IAT3)
  adenylyl-molybdopterin + molybdate = Mo-molybdopterin + AMP + H(+) [RHEA:35047]
  molybdopterin + ATP + H(+) = adenylyl-molybdopterin + diphosphate [RHEA:31331]
Member: cyclic pyranopterin monophosphate synthase (EC 4.6.1.17); GTP 3',8-cyclase (EC 4.1.99.22). Genes: MOCS1 (A0A6J0AGJ0)
  (8S)-3',8-cyclo-7,8-dihydroguanosine 5'-triphosphate = cyclic pyranopterin phosphate + diphosphate [RHEA:49580]
  GTP + AH2 + S-adenosyl-L-methionine = (8S)-3',8-cyclo-7,8-dihydroguanosine 5'-triphosphate + 5'-deoxyadenosine + L-methionine + A + H(+) [RHEA:49576]
